Histidine metabolism - Citrobacter telavivensis
KEGG pathway ctel00340
Organism: Citrobacter telavivensis (Prokaryotes > Bacteria > Enterobacteria > Citrobacter)
The steps and any description are KEGG's general ones. This genome's genes are matched to them by orthology.
Class: Metabolism > Amino acid metabolism

Histidine biosynthesis, PRPP => histidine (module M00026, complete in this genome)
1. 5-Phospho-alpha-D-ribose 1-diphosphate <=> 1-(5-Phospho-D-ribosyl)-ATP. 1-(5-Phospho-D-ribosyl)-ATP + Diphosphate <=> ATP + 5-Phospho-alpha-D-ribose 1-diphosphate (R01071, EC 2.4.2.17). Catalysed by ATP phosphoribosyltransferase: hisG (GBC03_14130).
2. 1-(5-Phospho-D-ribosyl)-ATP => Phosphoribosyl-AMP. 1-(5-Phospho-D-ribosyl)-ATP + H2O <=> Phosphoribosyl-AMP + Diphosphate (R04035, EC 3.6.1.31). Catalysed by phosphoribosyl-AMP cyclohydrolase / phosphoribosyl-ATP pyrophosphohydrolase: GBC03_12220, GBC03_14095.
3. Phosphoribosyl-AMP => 5-(5-Phospho-D-ribosylaminoformimino)-1-(5-phosphoribosyl)-imidazole-4-carboxamide. Phosphoribosyl-AMP + H2O <=> 5-(5-Phospho-D-ribosylaminoformimino)-1-(5-phosphoribosyl)-imidazole-4-carboxamide (R04037, EC 3.5.4.19). Catalysed by phosphoribosyl-AMP cyclohydrolase / phosphoribosyl-ATP pyrophosphohydrolase: GBC03_12220, GBC03_14095.
4. 5-(5-Phospho-D-ribosylaminoformimino)-1-(5-phosphoribosyl)-imidazole-4-carboxamide <=> N-(5'-Phospho-D-1'-ribulosylformimino)-5-amino-1-(5''-phospho-D-ribosyl)-4-imidazolecarboxamide (R04640, EC 5.3.1.16). Catalysed by phosphoribosylformimino-5-aminoimidazole carboxamide ribotide isomerase: hisA (GBC03_14105).
5. N-(5'-Phospho-D-1'-ribulosylformimino)-5-amino-1-(5''-phospho-D-ribosyl)-4-imidazolecarboxamide => D-erythro-1-(Imidazol-4-yl)glycerol 3-phosphate. N-(5'-Phospho-D-1'-ribulosylformimino)-5-amino-1-(5''-phospho-D-ribosyl)-4-imidazolecarboxamide + L-Glutamine <=> D-erythro-1-(Imidazol-4-yl)glycerol 3-phosphate + 1-(5'-Phosphoribosyl)-5-amino-4-imidazolecarboxamide + L-Glutamate (R04558, EC 4.3.2.10). Catalysed by imidazole glycerol-phosphate synthase subunit HisF: hisF (GBC03_14100); imidazole glycerol-phosphate synthase subunit HisH: hisH (GBC03_14110).
6. D-erythro-1-(Imidazol-4-yl)glycerol 3-phosphate => 3-(Imidazol-4-yl)-2-oxopropyl phosphate. D-erythro-1-(Imidazol-4-yl)glycerol 3-phosphate <=> 3-(Imidazol-4-yl)-2-oxopropyl phosphate + H2O (R03457, EC 4.2.1.19). Catalysed by imidazoleglycerol-phosphate dehydratase / histidinol-phosphatase: hisB (GBC03_14115).
7. 3-(Imidazol-4-yl)-2-oxopropyl phosphate <=> L-Histidinol phosphate. L-Histidinol phosphate + 2-Oxoglutarate <=> 3-(Imidazol-4-yl)-2-oxopropyl phosphate + L-Glutamate (R03243, EC 2.6.1.9). Catalysed by histidinol-phosphate aminotransferase: hisC (GBC03_14120).
8. L-Histidinol phosphate => L-Histidinol. L-Histidinol phosphate + H2O <=> L-Histidinol + Orthophosphate (R03013, EC 3.1.3.15). Catalysed by imidazoleglycerol-phosphate dehydratase / histidinol-phosphatase: hisB.
9. L-Histidinol => L-Histidinal. L-Histidinol + NAD+ <=> L-Histidinal + NADH + H+ (R03012, EC 1.1.1.23). Catalysed by histidinol dehydrogenase: hisD (GBC03_14125).
10. L-Histidinal => L-Histidine. L-Histidinal + H2O + NAD+ <=> L-Histidine + NADH + H+ (R01163, EC 1.1.1.23). Catalysed by histidinol dehydrogenase: hisD.

Histidine degradation, histidine => N-formiminoglutamate => glutamate (module M00045, complete in this genome)
1. L-Histidine => Urocanate. L-Histidine <=> Urocanate + Ammonia (R01168, EC 4.3.1.3). Catalysed by histidine ammonia-lyase: hutH (GBC03_21730).
2. Urocanate => 4-Imidazolone-5-propanoate. 4-Imidazolone-5-propanoate <=> Urocanate + H2O (R02914, EC 4.2.1.49). Catalysed by urocanate hydratase: hutU (GBC03_21735).
3. 4-Imidazolone-5-propanoate => N-Formimino-L-glutamate. 4-Imidazolone-5-propanoate + H2O <=> N-Formimino-L-glutamate (R02288, EC 3.5.2.7). Catalysed by imidazolonepropionase: GBC03_21750.
4. N-Formimino-L-glutamate => N-Formyl-L-glutamate. Reaction R02286. No gene is listed for this step.
5. N-Formyl-L-glutamate => L-Glutamate. Reaction R00525. No gene is listed for this step.
- Alternative to steps 4-5: N-Formimino-L-glutamate => L-Glutamate. N-Formimino-L-glutamate + H2O <=> L-Glutamate + Formamide (R02285, EC 3.5.3.8). Catalysed by formiminoglutamase: GBC03_21745.

Further reactions
- L-Glutamate + L-Cysteine => gamma-L-Glutamyl-L-cysteine. ATP + L-Glutamate + L-Cysteine <=> ADP + Orthophosphate + gamma-L-Glutamyl-L-cysteine (R00894, EC 6.3.2.2). Catalysed by glutamate---cysteine ligase: gshA (GBC03_10130).

Modules complete in this genome
- Histidine biosynthesis, PRPP => histidine (M00026)
- Histidine degradation, histidine => N-formiminoglutamate => glutamate (M00045)
